Organism: Litoreibacter albidus. Proteins placed by automatic annotation (unreviewed entries).

Sub-pathway: N(2)-acetyl-L-ornithine from L-glutamate
Step 1 of 4: amino-acid N-acetyltransferase (EC 2.3.1.1); glutamate N-acetyltransferase (EC 2.3.1.35). Genes: argJ (SAMN04488001_1834, A0A1H2WG26)
  L-glutamate + acetyl-CoA = N-acetyl-L-glutamate + CoA + H(+) [RHEA:24292]
  N(2)-acetyl-L-ornithine + L-glutamate = N-acetyl-L-glutamate + L-ornithine [RHEA:15349]
Step 2 of 4: acetylglutamate kinase (EC 2.7.2.8). Genes: argB (SAMN04488001_2621, A0A1H2ZKN4)
  N-acetyl-L-glutamate + ATP = N-acetyl-L-glutamyl 5-phosphate + ADP [RHEA:14629]
Step 3 of 4: N-acetyl-gamma-glutamyl-phosphate reductase (EC 1.2.1.38). Genes: argC (SAMN04488001_1137, A0A1H2TEC1)
  N-acetyl-L-glutamate 5-semialdehyde + phosphate + NADP(+) = N-acetyl-L-glutamyl 5-phosphate + NADPH + H(+) [RHEA:21588]
Step 4 of 4: acetylornithine transaminase (EC 2.6.1.11). Genes: argD (SAMN04488001_0461, A0A1H2RDE4)
  N(2)-acetyl-L-ornithine + 2-oxoglutarate = N-acetyl-L-glutamate 5-semialdehyde + L-glutamate [RHEA:18049]

Sub-pathway: carbamoyl phosphate from bicarbonate
Step 1 of 1: carbamoyl-phosphate synthase (glutamine-hydrolyzing) (EC 6.3.5.5). Genes: carA (SAMN04488001_0780, A0A1H2SDF9)
  hydrogencarbonate + L-glutamine + 2 ATP + H2O = carbamoyl phosphate + L-glutamate + 2 ADP + phosphate + 2 H(+) [RHEA:18633]
  L-glutamine + H2O = L-glutamate + NH4(+) [RHEA:15889]
Step 1 of 1: carbamoyl-phosphate synthase (glutamine-hydrolyzing) (EC 6.3.5.5); carbamoyl-phosphate synthase (ammonia) (EC 6.3.4.16). Genes: carB (SAMN04488001_2504, A0A1H2ZB38)
  hydrogencarbonate + L-glutamine + 2 ATP + H2O = carbamoyl phosphate + L-glutamate + 2 ADP + phosphate + 2 H(+) [RHEA:18633]
  hydrogencarbonate + NH4(+) + 2 ATP = carbamoyl phosphate + 2 ADP + phosphate + 2 H(+) [RHEA:18029]

Sub-pathway: L-arginine from L-ornithine and carbamoyl phosphate
Step 2 of 3: argininosuccinate synthase (EC 6.3.4.5). Genes: argG (SAMN04488001_1669, A0A1H2VYG5)
  L-citrulline + L-aspartate + ATP = 2-(N(omega)-L-arginino)succinate + AMP + diphosphate + H(+) [RHEA:10932]
Step 3 of 3: argininosuccinate lyase (EC 4.3.2.1). Genes: argH (SAMN04488001_1426, A0A1H2V7X6)
  2-(N(omega)-L-arginino)succinate = fumarate + L-arginine [RHEA:24020]

Pathway: L-arginine biosynthesis (amino-acid biosynthesis) in Litoreibacter albidus.
